Dimethylallyl diphosphate biosynthesis in Comamonas aquatica DA1877

Class: Isoprenoid biosynthesis. Proteins placed by automatic annotation (unreviewed entries).

Sub-pathway: dimethylallyl diphosphate from (2E)-4-hydroxy-3-methylbutenyl diphosphate
Step 1 of 1: 4-hydroxy-3-methylbut-2-enyl diphosphate reductase (EC 1.17.7.4). Genes: ispH (AX13_02880, A0A014P0Z6)
  dimethylallyl diphosphate + 2 oxidized [2Fe-2S]-[ferredoxin] + H2O = (2E)-4-hydroxy-3-methylbut-2-enyl diphosphate + 2 reduced [2Fe-2S]-[ferredoxin] + 2 H(+) [RHEA:24825]
  isopentenyl diphosphate + 2 oxidized [2Fe-2S]-[ferredoxin] + H2O = (2E)-4-hydroxy-3-methylbut-2-enyl diphosphate + 2 reduced [2Fe-2S]-[ferredoxin] + 2 H(+) [RHEA:24488]
